A KEGG organism pathway
Organism: Actinoalloteichus hoggarensis (Prokaryotes > Bacteria > Actinomycetota > Actinoalloteichus)
Derived from the reference map by orthology, which does not show that the pathway is active here.

## Reactions
- 2-Chloromaleylacetate => 2-Maleylacetate. 2-Chloromaleylacetate + NADH <=> 2-Maleylacetate + NAD+ + Cl- (R05355, EC 1.3.1.32). Catalysed by maleylacetate reductase: tfdF (AHOG_13655).
- 2,5-Dichloro-carboxymethylenebut-2-en-4-olide => 2,5-Dichloro-4-oxohex-2-enedioate. 2,5-Dichloro-carboxymethylenebut-2-en-4-olide + H2O <=> 2,5-Dichloro-4-oxohex-2-enedioate (R06835, EC 3.1.1.45). Catalysed by carboxymethylenebutenolidase: AHOG_00780.
- 2,5-Dichloro-4-oxohex-2-enedioate => 2-Chloro-3-oxoadipate. 2,5-Dichloro-4-oxohex-2-enedioate + 2 NADH + 2 H+ <=> 2-Chloro-3-oxoadipate + Hydrochloric acid + 2 NAD+ (R06848, EC 1.3.1.32). Catalysed by maleylacetate reductase: tfdF.
- Chloroacetic acid => Glycolate. Chloroacetic acid + H2O <=> Glycolate + Hydrochloric acid (R05287, EC 3.8.1.3). Catalysed by haloacetate dehalogenase: AHOG_24105.
- cis-2-Chloro-4-carboxymethylenebut-2-en-1,4-olide => 2-Chloromaleylacetate. cis-2-Chloro-4-carboxymethylenebut-2-en-1,4-olide + H2O <=> 2-Chloromaleylacetate (R05511, EC 3.1.1.45). Catalysed by carboxymethylenebutenolidase: AHOG_00780.
- trans-4-Carboxymethylenebut-2-en-4-olide => 2-Maleylacetate. trans-4-Carboxymethylenebut-2-en-4-olide + H2O <=> 2-Maleylacetate (R06838, EC 3.1.1.45). Catalysed by carboxymethylenebutenolidase: AHOG_00780.
- cis-4-Carboxymethylenebut-2-en-4-olide => 2-Maleylacetate. cis-4-Carboxymethylenebut-2-en-4-olide + H2O <=> 2-Maleylacetate (R03893, EC 3.1.1.45). Catalysed by carboxymethylenebutenolidase: AHOG_00780.
- Protoanemonin => cis-Acetylacrylate. Protoanemonin + H2O <=> cis-Acetylacrylate (R05510, EC 3.1.1.45). Catalysed by carboxymethylenebutenolidase: AHOG_00780.
- 2,3,5-Trichlorodienelactone => 2,3,5-Trichloromaleylacetate. 2,3,5-Trichlorodienelactone + H2O <=> 2,3,5-Trichloromaleylacetate (R09136, EC 3.1.1.45). Catalysed by carboxymethylenebutenolidase: AHOG_00780.
- 2,3,5-Trichloromaleylacetate => 2,4-Dichloro-3-oxoadipate. 2,3,5-Trichloromaleylacetate + 2 NADH + 2 H+ <=> 2,4-Dichloro-3-oxoadipate + 2 NAD+ + Hydrochloric acid (R09137, EC 1.3.1.32). Catalysed by maleylacetate reductase: tfdF.
- 2,3,5-Trichloromaleylacetate => 2,4-Dichloro-3-oxoadipate. 2,3,5-Trichloromaleylacetate + 2 NADPH + 2 H+ <=> 2,4-Dichloro-3-oxoadipate + 2 NADP+ + Hydrochloric acid (R09138, EC 1.3.1.32). Catalysed by maleylacetate reductase: tfdF.

This pathway is Chlorocyclohexane and chlorobenzene degradation - Actinoalloteichus hoggarensis.
KEGG pathway ahg00361
Class: Metabolism > Xenobiotics biodegradation and metabolism
